Fatty Acid Degradation in Photobacterium phosphoreum
Subsystem of Photobacterium_phosphoreum_S39_bc34_testmultiplegenomes (TheMEMOLab/SalmonMicrobialGenomeAtlas_SMGA), a genome-scale metabolic model of Photobacterium phosphoreum. It holds 12 reactions and 7 genes.
The model file names no subsystems; reactions are grouped by the subsystem or pathway that their identifiers have in BiGG, VMH, KEGG or MetaCyc, so a group may be only a fragment of its pathway.

reaction | equation | compartment | EC | gene rule | PMID
Acetyl CoA acetyl CoA C acetyltransferase | 2 Acetyl-CoA -> Coenzyme A + Acetoacetyl-CoA | cytosol | 2.3.1.9 | Photobacterium_phosphoreum_S39_bc34__testmultiplegenomes.RAST.CDS.4052 or (Photobacterium_phosphoreum_S39_bc34__testmultiplegenomes.RAST.CDS.1867 or Photobacterium_phosphoreum_S39_bc34__testmultiplegenomes.RAST.CDS.4052 or Photobacterium_phosphoreum_S39_bc34__testmultiplegenomes.RAST.CDS.1049) | -
S 3 Hydroxybutanoyl CoA NAD plus oxidoreductase | Nicotinamide adenine dinucleotide + (S)-3-Hydroxybutanoyl-CoA <-> H+ + Nicotinamide adenine dinucleotide - reduced + Acetoacetyl-CoA | cytosol | 1.1.1.211, 1.1.1.35 | (Photobacterium_phosphoreum_S39_bc34__testmultiplegenomes.RAST.CDS.1868 or Photobacterium_phosphoreum_S39_bc34__testmultiplegenomes.RAST.CDS.1048) or (Photobacterium_phosphoreum_S39_bc34__testmultiplegenomes.RAST.CDS.1868 or Photobacterium_phosphoreum_S39_bc34__testmultiplegenomes.RAST.CDS.1048) | -
Palmitoyl CoA oxygen 2 oxidoreductase | H+ + Flavin adenine dinucleotide oxidized + Palmitoyl-CoA (n-C16:0CoA) <-> Flavin adenine dinucleotide reduced + Trans-Hexadec-2-enoyl-CoA | cytosol | 1.3.3.6, 1.3.8.9, 1.3.99.- | Photobacterium_phosphoreum_S39_bc34__testmultiplegenomes.RAST.CDS.783 or Photobacterium_phosphoreum_S39_bc34__testmultiplegenomes.RAST.CDS.2462 | -
Glutaryl CoA acceptor 2 3 oxidoreductase decarboxylating | H+ + Flavin adenine dinucleotide oxidized + Glutaryl-CoA mitochondria -> CO2 + Flavin adenine dinucleotide reduced + Crotonoyl-CoA | cytosol | 1.3.99.7 | Photobacterium_phosphoreum_S39_bc34__testmultiplegenomes.RAST.CDS.783 | -
Butanoyl CoA oxygen 2 oxidoreductase | Flavin adenine dinucleotide reduced + Crotonoyl-CoA -> H+ + Flavin adenine dinucleotide oxidized + Butanoyl-CoA | cytosol | 1.3.3.6, 1.3.8.1, 1.3.99.- | Photobacterium_phosphoreum_S39_bc34__testmultiplegenomes.RAST.CDS.783 | -
S 3 Hydroxybutanoyl CoA hydro lyase | (S)-3-Hydroxybutanoyl-CoA -> H2O + Crotonoyl-CoA | cytosol | 4.2.1.-, 4.2.1.17, 4.2.1.55 | Photobacterium_phosphoreum_S39_bc34__testmultiplegenomes.RAST.CDS.1048 or Photobacterium_phosphoreum_S39_bc34__testmultiplegenomes.RAST.CDS.1868 | -
S 3 Hydroxybutanoyl CoA 3 epimerase | (S)-3-Hydroxybutanoyl-CoA <-> 3hbcoa_R | cytosol | 5.1.2.3 | Photobacterium_phosphoreum_S39_bc34__testmultiplegenomes.RAST.CDS.1048 or Photobacterium_phosphoreum_S39_bc34__testmultiplegenomes.RAST.CDS.1868 | -
Octanoyl CoA oxygen 2 oxidoreductase | H+ + Flavin adenine dinucleotide oxidized + Octanoyl-CoA (n-C8:0CoA) <-> Flavin adenine dinucleotide reduced + Trans-Oct-2-enoyl-CoA | cytosol | 1.3.3.6, 1.3.99.-, 1.3.99.13 | Photobacterium_phosphoreum_S39_bc34__testmultiplegenomes.RAST.CDS.783 or Photobacterium_phosphoreum_S39_bc34__testmultiplegenomes.RAST.CDS.2462 | -
Lauroyl CoA acceptor 2 3 oxidoreductase | H+ + Flavin adenine dinucleotide oxidized + Dodecanoyl-CoA (n-C12:0CoA) <-> Flavin adenine dinucleotide reduced + Trans-Dodec-2-enoyl-CoA | cytosol | 1.3.3.6, 1.3.99.-, 1.3.99.13 | Photobacterium_phosphoreum_S39_bc34__testmultiplegenomes.RAST.CDS.783 | -
Tetradecanoyl CoA acceptor 2 3 oxidoreductase | H+ + Flavin adenine dinucleotide oxidized + Tetradecanoyl-CoA (n-C14:0CoA) <-> Flavin adenine dinucleotide reduced + Trans-Tetradec-2-enoyl-CoA | cytosol | 1.3.3.6, 1.3.99.-, 1.3.99.13 | Photobacterium_phosphoreum_S39_bc34__testmultiplegenomes.RAST.CDS.783 or Photobacterium_phosphoreum_S39_bc34__testmultiplegenomes.RAST.CDS.2462 | -
Hexanoyl CoA acceptor 2 3 oxidoreductase | H+ + Flavin adenine dinucleotide oxidized + Hexanoyl-CoA (n-C6:0CoA) <-> Flavin adenine dinucleotide reduced + Trans-Hex-2-enoyl-CoA | cytosol | 1.3.3.6, 1.3.8.1, 1.3.99.- | Photobacterium_phosphoreum_S39_bc34__testmultiplegenomes.RAST.CDS.783 or Photobacterium_phosphoreum_S39_bc34__testmultiplegenomes.RAST.CDS.2462 | -
Decanoyl CoA acceptor 2 3 oxidoreductase | H+ + Flavin adenine dinucleotide oxidized + Decanoyl-CoA (n-C10:0CoA) <-> Flavin adenine dinucleotide reduced + Trans-Dec-2-enoyl-CoA | cytosol | 1.3.3.6, 1.3.99.-, 1.3.99.13 | Photobacterium_phosphoreum_S39_bc34__testmultiplegenomes.RAST.CDS.783 or Photobacterium_phosphoreum_S39_bc34__testmultiplegenomes.RAST.CDS.2462 | -